# Alanine, aspartate and glutamate metabolism - Fusarium graminearum
KEGG pathway fgr00250
Organism: Fusarium graminearum (Eukaryotes > Fungi > Ascomycetes > Sordariomycetes)
Projected from a reference pathway through KEGG orthologs, so not all of it need apply to this organism.
Class: Metabolism > Amino acid metabolism

GABA (gamma-Aminobutyrate) shunt (module M00027, complete in this genome):
(1) L-Glutamate => 4-Aminobutanoate. L-Glutamate <=> 4-Aminobutanoate + CO2 (R00261, EC 4.1.1.15). Catalysed by glutamate decarboxylase: FGSG_01572, FGSG_07023, FGSG_08083, FGSG_13812.
(2) 4-Aminobutanoate <=> Succinate semialdehyde. 4-Aminobutanoate + 2-Oxoglutarate <=> Succinate semialdehyde + L-Glutamate (R01648, EC 2.6.1.19). Catalysed by 4-aminobutyrate aminotransferase / (S)-3-amino-2-methylpropionate transaminase: FGSG_05554, FGSG_06751.
(3) Succinate semialdehyde => Succinate. Succinate semialdehyde + NAD+ + H2O <=> Succinate + NADH + H+ (R00713, EC 1.2.1.16). Catalysed by succinate-semialdehyde dehydrogenase / glutarate-semialdehyde dehydrogenase: FGSG_04196, FGSG_06752, FGSG_11843. Alternatively: Succinate semialdehyde + NADP+ + H2O <=> Succinate + NADPH + H+ (R00714, EC 1.2.1.16, 1.2.1.79). Catalysed by succinate-semialdehyde dehydrogenase / glutarate-semialdehyde dehydrogenase: FGSG_04196, FGSG_06752, FGSG_11843.

Further reactions:
- L-Glutamate <=> Ammonia + 2-Oxoglutarate. L-Glutamate + NAD+ + H2O <=> 2-Oxoglutarate + Ammonia + NADH + H+ (R00243, EC 1.4.1.2). Catalysed by glutamate dehydrogenase: FGSG_04117.
- L-Glutamine + 2-Oxoglutarate => L-Glutamate. 2 L-Glutamate + NAD+ <=> L-Glutamine + 2-Oxoglutarate + NADH + H+ (R00093, EC 1.4.1.14). Catalysed by glutamate synthase (NADH): FGSG_01433.
- L-Glutamate <=> Ammonia + 2-Oxoglutarate. L-Glutamate + NADP+ + H2O <=> 2-Oxoglutarate + Ammonia + NADPH + H+ (R00248, EC 1.4.1.4). Catalysed by glutamate dehydrogenase (NADP+): FGSG_07174.
- L-Glutamate => L-Glutamine. ATP + L-Glutamate + Ammonia <=> ADP + Orthophosphate + L-Glutamine (R00253, EC 6.3.1.2). Catalysed by glutamine synthetase: FGSG_10264, FGSG_11697.
- L-Glutamine => Ammonia + L-Glutamate. L-Glutamine + H2O <=> L-Glutamate + Ammonia (R00256, EC 6.3.5.5). Catalysed by carbamoyl-phosphate synthase large subunit: FGSG_01217; carbamoyl-phosphate synthase small subunit: FGSG_09554; carbamoyl-phosphate synthase / aspartate carbamoyltransferase: FGSG_09638.
- L-Glutamine => Carbamoyl phosphate. 2 ATP + L-Glutamine + HCO3- + H2O <=> 2 ADP + Orthophosphate + L-Glutamate + Carbamoyl phosphate (R00575, EC 6.3.5.5). Catalysed by carbamoyl-phosphate synthase large subunit: FGSG_01217; carbamoyl-phosphate synthase small subunit: FGSG_09554; carbamoyl-phosphate synthase / aspartate carbamoyltransferase: FGSG_09638.
- 2-Oxoglutaramate => 2-Oxoglutarate. 2-Oxoglutaramate + H2O <=> 2-Oxoglutarate + Ammonia (R00269, EC 3.5.1.3). Catalysed by omega-amidase: FGSG_10250.
- L-Glutamine => D-Glucosamine 6-phosphate. L-Glutamine + D-Fructose 6-phosphate <=> L-Glutamate + D-Glucosamine 6-phosphate (R00768, EC 2.6.1.16). Catalysed by glutamine---fructose-6-phosphate transaminase (isomerizing): FGSG_01199.
- L-Glutamine => 5-Phosphoribosylamine. 5-Phosphoribosylamine + Diphosphate + L-Glutamate <=> L-Glutamine + 5-Phospho-alpha-D-ribose 1-diphosphate + H2O (R01072, EC 2.4.2.14). Catalysed by amidophosphoribosyltransferase: FGSG_05278.
- (S)-1-Pyrroline-5-carboxylate <=> L-Glutamate. (S)-1-Pyrroline-5-carboxylate + NAD+ + 2 H2O <=> L-Glutamate + NADH + H+ (R00707, EC 1.2.1.88). Catalysed by 1-pyrroline-5-carboxylate dehydrogenase: FGSG_01141, FGSG_03073.
- (S)-1-Pyrroline-5-carboxylate <=> L-Glutamate. (S)-1-Pyrroline-5-carboxylate + NADP+ + 2 H2O <=> L-Glutamate + NADPH + H+ (R00708, EC 1.2.1.88). Catalysed by 1-pyrroline-5-carboxylate dehydrogenase: FGSG_01141, FGSG_03073.
- L-Alanine <=> Pyruvate. L-Alanine + 2-Oxoglutarate <=> Pyruvate + L-Glutamate (R00258, EC 2.6.1.2). Catalysed by alanine transaminase: FGSG_08443.
- L-Alanine => Pyruvate. L-Alanine + Glyoxylate <=> Pyruvate + Glycine (R00369, EC 2.6.1.44). Catalysed by alanine-glyoxylate transaminase / serine-glyoxylate transaminase / serine-pyruvate transaminase: FGSG_10893.
- 2-Oxosuccinamate => Oxaloacetate. 2-Oxosuccinamate + H2O <=> Oxaloacetate + Ammonia (R00348, EC 3.5.1.3). Catalysed by omega-amidase: FGSG_10250.
- L-Aspartate <=> Oxaloacetate. L-Aspartate + 2-Oxoglutarate <=> Oxaloacetate + L-Glutamate (R00355, EC 2.6.1.1). Catalysed by aspartate aminotransferase, cytoplasmic: FGSG_03981, FGSG_09739, FGSG_11128, FGSG_11459; aspartate aminotransferase, mitochondrial: FGSG_10746.
- L-Aspartate => Oxaloacetate. L-Aspartate + H2O + Oxygen <=> Oxaloacetate + Ammonia + Hydrogen peroxide (R00357, EC 1.4.3.2). Catalysed by L-amino-acid oxidase: FGSG_13802.
- L-Asparagine => L-Aspartate. L-Asparagine + H2O <=> L-Aspartate + Ammonia (R00485, EC 3.5.1.1). Catalysed by L-asparaginase: FGSG_00596, FGSG_06416, FGSG_10102, FGSG_10659.
- L-Aspartate <=> L-Asparagine. ATP + L-Aspartate + L-Glutamine + H2O <=> AMP + Diphosphate + L-Asparagine + L-Glutamate (R00578, EC 6.3.5.4). Catalysed by asparagine synthase (glutamine-hydrolysing): FGSG_09934, FGSG_11396.
- L-Aspartate => N6-(1,2-Dicarboxyethyl)-AMP. GTP + IMP + L-Aspartate <=> GDP + Orthophosphate + N6-(1,2-Dicarboxyethyl)-AMP (R01135, EC 6.3.4.4). Catalysed by adenylosuccinate synthase: FGSG_05187.
- N6-(1,2-Dicarboxyethyl)-AMP => Fumarate. N6-(1,2-Dicarboxyethyl)-AMP <=> Fumarate + AMP (R01083, EC 4.3.2.2). Catalysed by adenylosuccinate lyase: FGSG_09185.
- L-Aspartate => N-Carbamoyl-L-aspartate. Carbamoyl phosphate + L-Aspartate <=> Orthophosphate + N-Carbamoyl-L-aspartate (R01397, EC 2.1.3.2). Catalysed by carbamoyl-phosphate synthase / aspartate carbamoyltransferase: FGSG_09638.
- L-Aspartate => N-(L-Arginino)succinate. ATP + L-Citrulline + L-Aspartate <=> AMP + Diphosphate + N-(L-Arginino)succinate (R01954, EC 6.3.4.5). Catalysed by argininosuccinate synthase: FGSG_01962, FGSG_06098.
- N-(L-Arginino)succinate => Fumarate. N-(L-Arginino)succinate <=> Fumarate + L-Arginine (R01086, EC 4.3.2.1). Catalysed by argininosuccinate lyase: FGSG_03694.

Modules complete in this genome:
- GABA (gamma-Aminobutyrate) shunt (M00027)
